# Ccr4
Organism: Mus musculus (translated from human by orthology)
Evidence: text mining, prediction, high-throughput screens or automatic expansion of pathway diagrams; not curated as such by hand
Identifier: P51680
Protein name: C-C chemokine receptor type 4

Text-mined or predicted regulation:
1. Junb (Transcription factor JunB) induces transcription of Ccr4 [ExTRI, IntAct, DoRothEA confidence D; PMID 18071306]
2. Maf (Transcription factor Maf) induces transcription of Ccr4 [ExTRI; PMID 21244576]
3. Ncor1 induces transcription of Ccr4 [ExTRI; PMID 16712523]
4. Ncor2 induces transcription of Ccr4 [ExTRI; PMID 16712523]
5. Noto (Homeobox protein notochord) induces transcription of Ccr4 [ExTRI; PMID 10864925]
6. Transcription factors without a cited paper, each regulates transcription of Ccr4: Cebpa [HOCOMOCO, PAZAR, DoRothEA confidence C]; Ctcf, Ets1, Foxa1, Gata2, Hnf4a, Mitf, Sox2 [PAZAR, DoRothEA confidence D]; Snapc4 [ReMap, DoRothEA confidence D]